Organism: Lactobacillus helveticus CIRM-BIA 953. Proteins placed by automatic annotation (unreviewed entries).

Sub-pathway: carbamoyl phosphate from L-arginine
Step 1 of 2: arginine deiminase (EC 3.5.3.6). Genes: LHCIRMBIA953_01086 (U4QGY3), LHCIRMBIA953_01085 (U4QMF1)
  L-arginine + H2O = L-citrulline + NH4(+) [RHEA:19597]

Pathway: L-arginine degradation via ADI pathway (amino-acid degradation) in Lactobacillus helveticus CIRM-BIA 953.
